Metabolism of steroid hormones

Organism: Plasmodium falciparum
Source: Reactome R-PFA-196071; GO: steroid metabolic process (GO:0008202)

Inferred computationally, by protein orthology, from the curated human pathway; names of forms and residue numbers follow that pathway's proteins.

References, PMID: 15583024

Parent pathway: Metabolism of steroids
Sub-pathways:
- Androgen biosynthesis

Members (sub-pathways included) (2): PF3D7_0422000, PF3D7_1455900